Hydrogen sulfide biosynthesis in Prunus yedoensis var. nudiflora

Class: Sulfur metabolism. Proteins placed by automatic annotation (unreviewed entries).

Sub-pathway: sulfite from sulfate
Step 2 of 3: adenylyl-sulfate kinase (EC 2.7.1.25). Genes: Pyn_16944 (A0A314UVT9), Pyn_23580 (A0A314XUD6), Pyn_31842 (A0A314Y6N8), Pyn_11921 (A0A314YC49), Pyn_19659 (A0A314YCH9)
  adenosine 5'-phosphosulfate + ATP = 3'-phosphoadenylyl sulfate + ADP + H(+) [RHEA:24152]
